Organism: Oryza punctata
Source: PlantRegMap (part 3 of 8)
Method: promoter scan with the factor's binding motif, no further support

Genes with the motif in their promoter, continued:
OPUNC01G07630, OPUNC01G44090, OPUNC03G12790, OPUNC01G02610, OPUNC07G17140, OPUNC02G21140, OPUNC03G01490, OPUNC03G37400, OPUNC01G35460, OPUNC06G13810, OPUNC09G13860, OPUNC08G16950, OPUNC06G07460, OPUNC01G14030, OPUNC02G00340, OPUNC06G11210, OPUNC03G31310, OPUNC04G17300, OPUNC01G43900, EPlOPUG00000000062, OPUNC10G08280, OPUNC06G08070, OPUNC01G13860, OPUNC06G17080, OPUNC03G09140,
OPUNC02G35160, OPUNC01G14200, OPUNC03G28810, OPUNC02G26780, OPUNC03G28380, OPUNC03G18790, OPUNC07G11780, OPUNC01G42310, OPUNC07G14310, OPUNC04G12100, OPUNC10G18070, OPUNC12G13250, OPUNC08G17490, OPUNC12G16090, OPUNC02G17450, OPUNC08G15420, OPUNC08G15860, OPUNC07G24320, OPUNC06G20580, EPlOPUG00000000005, OPUNC03G28550, OPUNC10G12470, OPUNC05G16420, OPUNC06G08340, OPUNC02G01290,
OPUNC07G06800, OPUNC05G02680, OPUNC02G24650, OPUNC03G03170, OPUNC02G02940, OPUNC01G08110, OPUNC01G44430, OPUNC07G19470, OPUNC04G13740, OPUNC02G16490, OPUNC03G21330, OPUNC12G01630, OPUNC01G09400, OPUNC10G11680, OPUNC01G41280, OPUNC09G02050, OPUNC03G34990, OPUNC08G09660, OPUNC11G12560, OPUNC11G20170, OPUNC07G12880, EPlOPUG00000002669, OPUNC11G04630, OPUNC08G05870, OPUNC12G06710,
OPUNC05G09130, OPUNC07G07790, OPUNC01G05340, OPUNC02G25100, OPUNC05G22990, OPUNC02G31220, OPUNC05G21800, OPUNC02G01780, OPUNC03G16950, OPUNC12G04580, EPlOPUG00000000558, OPUNC09G01730, OPUNC06G09780, OPUNC02G05440, OPUNC01G23600, OPUNC10G15500, OPUNC01G21660, OPUNC05G16940, OPUNC05G11500, OPUNC05G11330, OPUNC12G12960, OPUNC05G06440, OPUNC04G18540, OPUNC04G19640, OPUNC01G31690,
OPUNC04G14010, OPUNC06G10680, OPUNC05G05950, OPUNC05G11920, OPUNC01G25890, OPUNC12G04670, OPUNC02G00300, OPUNC04G14380, OPUNC10G14350, OPUNC09G13830, OPUNC11G16210, OPUNC05G10940, OPUNC07G06570, OPUNC02G27710, OPUNC02G33210, OPUNC12G17040, OPUNC09G09990, OPUNC01G30260, OPUNC03G29540, OPUNC10G04190, OPUNC06G16700, OPUNC11G08840, OPUNC04G14510, EPlOPUG00000001637, OPUNC07G23720,
MED20, OPUNC05G09190, OPUNC04G27650, OPUNC06G22130, OPUNC03G37360, OPUNC02G03730, OPUNC03G00680, OPUNC06G19140, OPUNC04G16740, OPUNC06G20200, OPUNC01G42420, OPUNC09G10470, OPUNC04G16600, OPUNC11G00350, OPUNC09G05230, OPUNC06G11200, OPUNC03G05840, OPUNC08G21300, OPUNC03G32520, OPUNC02G16650, OPUNC08G04280, OPUNC04G04810, EPlOPUG00000002073, OPUNC03G31460, OPUNC10G07700,
EPlOPUG00000000021, OPUNC12G09740, OPUNC09G08960, OPUNC07G22550, OPUNC07G16030, OPUNC08G00090, OPUNC12G15920, OPUNC03G32250, OPUNC01G42180, EPlOPUG00000003109, OPUNC07G20100, OPUNC05G17330, OPUNC11G02570, OPUNC02G17140, OPUNC07G09680, OPUNC05G06210, OPUNC07G10850, OPUNC12G15690, OPUNC07G11270, OPUNC02G30940, OPUNC02G16620, OPUNC10G13410, OPUNC04G11250, OPUNC10G06320, OPUNC03G32990,
OPUNC04G24990, OPUNC05G21080, OPUNC05G11050, OPUNC04G01490, OPUNC11G04560, OPUNC04G23270, OPUNC06G20220, OPUNC03G20520, OPUNC03G14210, OPUNC03G04660, OPUNC01G23030, OPUNC06G21860, OPUNC04G16630, OPUNC12G01550, OPUNC01G20900, OPUNC09G11590, EPlOPUG00000000152, OPUNC06G04500, OPUNC02G18560, OPUNC02G31470, OPUNC12G09200, OPUNC02G18370, EPlOPUG00000003648, OPUNC04G27880, EPlOPUG00000004342,
OPUNC09G14000, OPUNC07G07370, OPUNC08G17570, OPUNC11G17470, OPUNC05G25400, OPUNC07G05030, OPUNC01G02800, EPlOPUG00000004966, OPUNC01G42840, OPUNC01G31160, OPUNC04G13980, OPUNC08G05500, OPUNC04G09980, OPUNC09G13840, OPUNC05G22260, OPUNC06G01430, OPUNC10G12490, OPUNC01G15090, OPUNC10G16400, OPUNC02G09210, OPUNC04G06110, OPUNC03G07940, OPUNC10G09590, OPUNC06G06090, OPUNC03G06290,
OPUNC04G24860, OPUNC02G27560, OPUNC03G32950, OPUNC11G10430, OPUNC08G04410, OPUNC07G18620, OPUNC06G16080, OPUNC01G10230, OPUNC12G06020, OPUNC08G21460, OPUNC03G08050, OPUNC03G35480, OPUNC08G04130, OPUNC05G23550, OPUNC08G13220, OPUNC03G07660, OPUNC07G01350, OPUNC05G13200, OPUNC01G21260, OPUNC08G00170, OPUNC04G14130, OPUNC06G23940, OPUNC07G14620, OPUNC01G34790, OPUNC03G04650,
OPUNC05G14390, OPUNC08G00510, OPUNC01G24970, OPUNC11G18440, OPUNC02G28600, OPUNC02G24990, OPUNC04G00380, OPUNC11G10820, EPlOPUG00000004138, OPUNC06G06770, OPUNC04G25060, OPUNC07G00680, OPUNC02G15730, OPUNC02G14260, OPUNC08G12430, OPUNC02G20500, OPUNC03G30050, OPUNC07G12770, OPUNC07G02870, OPUNC08G15110, OPUNC04G10190, OPUNC07G05520, OPUNC03G05070, OPUNC04G12930, OPUNC03G12450,
OPUNC09G02890, OPUNC04G09140, OPUNC05G07200, OPUNC04G04100, OPUNC12G15430, OPUNC10G16490, OPUNC11G08020, OPUNC09G15560, OPUNC01G06720, OPUNC08G08000, OPUNC05G17180, OPUNC10G10140, OPUNC02G06030, OPUNC01G35230, OPUNC12G02170, OPUNC02G05740, OPUNC03G17110, OPUNC04G08240, OPUNC02G32950, OPUNC09G10570, OPUNC03G36300, OPUNC04G24280, OPUNC02G02320, OPUNC01G34970, EPlOPUG00000003160,
OPUNC06G11680, OPUNC06G21370, OPUNC09G09680, OPUNC06G05530, OPUNC03G08350, OPUNC07G04680, OPUNC06G00040, OPUNC09G00340, OPUNC11G02060, OPUNC06G20810, OPUNC01G24240, OPUNC05G13030, OPUNC08G03080, OPUNC09G17530, OPUNC09G02670, OPUNC03G17660, OPUNC01G37940, OPUNC09G14480, OPUNC10G05250, OPUNC02G19350, OPUNC08G13800, OPUNC08G05580, OPUNC08G10210, OPUNC04G07790, OPUNC06G07500,
OPUNC10G14510, OPUNC06G03440, OPUNC02G07310, OPUNC03G14430, OPUNC07G06790, OPUNC08G09250, OPUNC12G03630, OPUNC01G02430, OPUNC12G03440, OPUNC12G04360, OPUNC05G15400, OPUNC04G12550, OPUNC10G12820, OPUNC03G13670, OPUNC06G02690, OPUNC04G11500, OPUNC03G11300, OPUNC02G16080, OPUNC12G11430, OPUNC04G22980, OPUNC01G44210, OPUNC07G03520, OPUNC01G12470, OPUNC01G36100, OPUNC07G17730,
OPUNC03G30330, OPUNC01G01550, OPUNC02G03890, OPUNC02G08390, OPUNC02G15230, OPUNC06G04400, OPUNC06G01500, OPUNC12G00380, OPUNC05G02170, OPUNC03G29180, OPUNC07G21160, OPUNC06G21050, OPUNC10G06910, OPUNC03G34950, OPUNC01G07920, OPUNC03G19970, OPUNC01G02990, OPUNC02G22250, OPUNC07G03280, OPUNC03G20310, OPUNC04G21560, OPUNC02G08980, OPUNC12G13530, OPUNC07G01830, EPlOPUG00000000597,
OPUNC06G08520, OPUNC12G14480, OPUNC04G19160, OPUNC12G06220, OPUNC06G07750, OPUNC07G20930, OPUNC08G02480, EPlOPUG00000000903, OPUNC03G38430, OPUNC03G31170, OPUNC12G06350, OPUNC01G20030, OPUNC03G10340, OPUNC03G12480, OPUNC01G35590, OPUNC11G03920, OPUNC11G08220, OPUNC10G08900, OPUNC03G28590, OPUNC05G14180, OPUNC10G13130, OPUNC05G14940, OPUNC11G03140, OPUNC05G20490, OPUNC01G31110,
OPUNC08G03670, OPUNC02G11160, OPUNC05G20010, OPUNC01G31250, OPUNC04G12370, OPUNC10G06260, OPUNC04G09760, OPUNC04G01890, EPlOPUG00000002892, OPUNC12G16120, OPUNC07G19790, OPUNC04G23010, OPUNC07G08830, OPUNC04G06820, OPUNC03G24110, OPUNC02G09290, OPUNC12G12930, OPUNC12G12000, OPUNC08G11690, OPUNC02G24340, OPUNC01G14670, OPUNC08G02840, OPUNC01G39080, OPUNC05G17310, OPUNC09G17720,
OPUNC09G05100, OPUNC11G12300, OPUNC03G32000, OPUNC07G12590, OPUNC12G13350, OPUNC04G27060, OPUNC11G01830, OPUNC04G10070, OPUNC11G04490, OPUNC10G00320, OPUNC10G15650, OPUNC12G13140, OPUNC04G24410, OPUNC01G17550, OPUNC04G24590, OPUNC07G13750, OPUNC02G04890, OPUNC01G10770, OPUNC01G02820, OPUNC01G23720, OPUNC08G00830, OPUNC02G24220, OPUNC11G05070, OPUNC09G14010, OPUNC12G14820,
OPUNC08G17830, OPUNC01G03390, OPUNC09G15200, OPUNC11G17030, OPUNC04G08500, OPUNC03G29930, OPUNC01G33710, OPUNC02G05580, OPUNC05G09510, OPUNC02G19500, EPlOPUG00000002941, OPUNC03G37150, EPlOPUG00000001552, OPUNC09G06700, OPUNC02G26340, OPUNC02G21790, OPUNC03G07390, OPUNC05G07310, EPlOPUG00000003978, OPUNC09G06830, OPUNC04G26030, OPUNC11G13220, OPUNC03G35510, OPUNC05G12990, EPlOPUG00000004963,
OPUNC12G11060, OPUNC09G09180, OPUNC05G05160, EPlOPUG00000004846, OPUNC02G03150, OPUNC02G17100, OPUNC03G27090, OPUNC02G03110, OPUNC06G05420, OPUNC08G01830, OPUNC01G24660, OPUNC05G09490, OPUNC07G18460, OPUNC04G06950, OPUNC05G03740, OPUNC06G02250, OPUNC12G01950, OPUNC10G12790, OPUNC06G03920, OPUNC07G10020, OPUNC04G14330, OPUNC02G05170, OPUNC04G23310, OPUNC06G14820, OPUNC02G27300,
OPUNC04G13480, OPUNC03G13320, OPUNC08G16740, OPUNC01G42240, OPUNC06G01030, OPUNC08G05480, OPUNC02G01680, OPUNC02G09300, OPUNC05G17150, OPUNC05G14590, OPUNC12G06170, OPUNC03G34790, OPUNC05G09060, OPUNC05G12250, OPUNC04G25880, OPUNC01G20310, OPUNC10G06460, OPUNC09G12400, OPUNC04G22810, OPUNC05G01510, OPUNC01G03180, OPUNC10G11910, OPUNC02G34760, OPUNC01G07430, OPUNC01G28770,
OPUNC10G17150, OPUNC03G33570, OPUNC01G27390, OPUNC09G00490, OPUNC02G28110, EPlOPUG00000000955, OPUNC12G00650, OPUNC03G05920, OPUNC08G08180, OPUNC07G24200, OPUNC01G33890, OPUNC03G06100, EPlOPUG00000004670, OPUNC02G09580, OPUNC09G15630, EPlOPUG00000001758, OPUNC07G06990, OPUNC11G05490, OPUNC04G20840, OPUNC02G01150, OPUNC03G33520, OPUNC07G14040, OPUNC05G04990, OPUNC03G35200, OPUNC08G10630,
OPUNC02G25390, OPUNC06G05400, OPUNC08G17210, OPUNC03G07690, OPUNC04G10340, OPUNC09G17290, OPUNC07G01490, OPUNC02G30140, OPUNC03G24600, OPUNC09G15000, OPUNC03G28510, OPUNC06G21730, OPUNC02G02760, OPUNC07G14010, OPUNC01G25090, OPUNC11G00090, OPUNC07G17420, OPUNC03G20670, OPUNC12G03170, OPUNC06G05090, EPlOPUG00000005148, OPUNC07G17540, OPUNC12G11680, OPUNC01G17090, OPUNC05G25790,
OPUNC06G11220, OPUNC04G15060, OPUNC04G23160, OPUNC03G00940, OPUNC09G15650, OPUNC12G07950, OPUNC02G24680, OPUNC03G27480, OPUNC01G06040, OPUNC03G25630, OPUNC02G31760, OPUNC02G29320, OPUNC06G25110, OPUNC07G09410, OPUNC03G17290, OPUNC11G00100, OPUNC11G16260, OPUNC12G10820, OPUNC01G03050, OPUNC03G37440, OPUNC07G22470, OPUNC02G24120, EPlOPUG00000001306, OPUNC03G03540, OPUNC02G06940,
OPUNC06G14430, OPUNC06G16960, OPUNC02G00700, OPUNC11G04720, OPUNC08G18650, OPUNC06G08020, OPUNC02G31630, OPUNC06G16540, OPUNC07G00370, OPUNC10G12370, OPUNC08G13330, OPUNC06G11270, OPUNC09G09550, OPUNC12G16510, OPUNC02G27930, OPUNC02G18790, OPUNC12G11720, OPUNC11G11550, OPUNC08G16440, OPUNC01G39520, OPUNC09G17680, OPUNC03G23670, OPUNC08G17320, OPUNC02G28570, OPUNC06G02650,
OPUNC06G19740, OPUNC09G13360, OPUNC07G23230, OPUNC09G14880, OPUNC09G03870, OPUNC02G04750, EPlOPUG00000002607, OPUNC05G01980, OPUNC02G07820, OPUNC02G32830, OPUNC04G08620, OPUNC07G22910, OPUNC01G02670, OPUNC10G13290, OPUNC10G10980, OPUNC06G15690, OPUNC10G09420, OPUNC03G17270, OPUNC08G15910, OPUNC04G10480, OPUNC09G04950, OPUNC04G04400, OPUNC07G17450, OPUNC06G23670, OPUNC01G40400,
OPUNC05G25200, OPUNC04G20340, OPUNC01G23510, OPUNC08G20510, OPUNC06G05640, OPUNC02G04330, OPUNC03G08970, OPUNC06G07340, OPUNC02G16110, OPUNC05G04070, OPUNC05G21780, OPUNC06G02310, OPUNC11G06110, OPUNC01G20300, OPUNC01G38750, OPUNC02G02850, OPUNC03G18850, OPUNC03G19520, OPUNC10G10740, OPUNC07G02040, OPUNC01G04640, OPUNC03G01910, OPUNC11G05670, OPUNC09G06230, OPUNC07G02000,
OPUNC03G02990, OPUNC07G24860, OPUNC04G09630, OPUNC01G10840, OPUNC01G14420, OPUNC01G18380, OPUNC01G01200, OPUNC09G12660, OPUNC01G03320, OPUNC09G12210, OPUNC03G15060, OPUNC09G06450, OPUNC02G06710, OP_Ba0089L24.35, OPUNC02G32540, OPUNC08G20930, OPUNC05G20370, OPUNC06G24660, EPlOPUG00000001499, OPUNC05G06230, OPUNC02G35150, OPUNC01G39740, OPUNC04G20940, OPUNC03G26330, OPUNC10G01780,
OPUNC05G23230, OPUNC05G15030, OPUNC10G06250, OPUNC01G34170, OPUNC07G12890, OPUNC08G07590, OPUNC03G25590, OPUNC01G13910, OPUNC05G17720, OPUNC08G09420, OPUNC09G04570, OPUNC01G09100, OPUNC07G23450, OPUNC03G03930, OPUNC10G02640, OPUNC04G06910, OPUNC07G17890, OPUNC09G04700, OPUNC04G11780, OPUNC02G12640, OPUNC02G23590, OPUNC11G13770, OPUNC01G41590, OPUNC10G10450, OPUNC07G09140,
OPUNC02G26300, OPUNC08G00860, OPUNC07G06040, OPUNC12G07090, OPUNC02G18720, OPUNC08G09240, OPUNC10G13540, OPUNC03G22670, OPUNC08G17300, OPUNC09G01290, OPUNC07G20450, OPUNC12G06390, OPUNC11G15230, OPUNC06G07790, OPUNC09G06040, OPUNC09G07430, OPUNC06G12060, OPUNC09G14120, OPUNC12G07590, OPUNC03G13900, OPUNC05G19680, OPUNC09G01300, OPUNC03G12220, OPUNC05G18300, OPUNC12G03180,
OPUNC05G24120, OPUNC07G02180, OPUNC01G44230, OPUNC08G20910, OPUNC11G02630, OPUNC08G04120, OPUNC02G00020, OPUNC07G21200, OPUNC11G08770, OPUNC09G16730, OPUNC03G11630, OPUNC01G07620, OPUNC05G04640, OPUNC11G16240, OPUNC02G29670, OPUNC10G08400, OPUNC08G08160, EPlOPUG00000000824, OPUNC04G15480, OPUNC01G23340, OPUNC04G11160, OPUNC11G01060, OPUNC08G00920, OPUNC11G08100, OPUNC05G05990,
OPUNC06G07960, OPUNC06G10710, EPlOPUG00000001682, OPUNC06G16350, OPUNC12G11990, OPUNC03G30790, OPUNC02G31010, OPUNC01G21130, OPUNC07G04730, OPUNC01G13900, OPUNC04G25940, OPUNC08G00150, OPUNC02G23140, OPUNC02G26810, OPUNC08G15290, OPUNC07G15830, OPUNC07G24510, OPUNC02G21440, OPUNC04G06630, OPUNC05G02920, OPUNC03G16400, OPUNC06G01130, OPUNC10G10730, OPUNC11G19020, OPUNC01G13520,
OPUNC08G00720, OPUNC02G09820, OPUNC01G37820, OPUNC03G19370, OPUNC02G01510, OPUNC06G18850, OPUNC11G00610, OPUNC06G22770, EPlOPUG00000004370, OPUNC03G15870, OPUNC10G06520, OPUNC06G05210, OPUNC08G20810, OPUNC10G07400, OPUNC04G11570, OPUNC03G32880, OPUNC01G19920, OPUNC10G17760, OPUNC08G18600, OPUNC04G22740, OPUNC10G00270, OPUNC03G21110, OPUNC06G21320, OPUNC04G05710, OPUNC07G12600,
OPUNC06G13940, OPUNC06G17930, OPUNC01G05110, OPUNC09G02100, OPUNC07G00190, OPUNC02G33420, OPUNC08G14480, OPUNC01G35870, OPUNC07G17620, OPUNC09G04160, OPUNC05G18500, OPUNC01G43350, EPlOPUG00000001912, OPUNC10G06980, OPUNC06G05480, OPUNC04G01280, OPUNC01G40720, OPUNC04G10700, OPUNC04G03240, OPUNC03G23330, OPUNC04G06450, OPUNC09G05130, OPUNC12G10770, OPUNC03G13340, OPUNC10G07870,
OPUNC09G01930, OPUNC05G16970, OPUNC06G15350, OPUNC03G28880, OPUNC01G30180, OPUNC08G06110, OPUNC06G05240, EPlOPUG00000000763, OPUNC05G23170, OPUNC07G12720, OPUNC12G07880, OPUNC05G08970, OPUNC06G12050, OPUNC05G08260, OPUNC04G21770, OPUNC10G06970, OPUNC08G15710, OPUNC01G34940, OPUNC03G28280, OPUNC08G09360, EPlOPUG00000000895, OPUNC12G13430, OPUNC01G15500, OPUNC03G12900, OPUNC04G11340,
OPUNC11G12180, OPUNC08G05440, EPlOPUG00000001767, OPUNC04G17500, OPUNC03G05360, EPlOPUG00000000863, OPUNC07G05340, OPUNC07G08320, OPUNC05G00120, OPUNC07G15040, OPUNC05G03150, OPUNC05G03680, OPUNC10G12140, OPUNC02G18910, OPUNC01G13530, OPUNC03G34470, OPUNC03G06970, OPUNC01G03580, OPUNC04G17340, OPUNC02G14410, OPUNC11G10320, EPlOPUG00000002462, OPUNC03G11950, OPUNC08G04180, OPUNC03G06890,
OPUNC02G31710, OPUNC03G17170, OPUNC07G20740, OPUNC03G13730, OPUNC03G35710, OPUNC02G33410, OPUNC10G07890, OPUNC11G06550, OPUNC03G09760, OPUNC03G07610, OPUNC03G30900, OPUNC08G19190, OPUNC03G29820, OPUNC03G03980, OPUNC06G20510, OPUNC04G14640, OPUNC03G35630, OPUNC12G06680, OPUNC02G09680, OPUNC01G44450, OPUNC07G18120, OPUNC06G21550, OPUNC07G18810, OPUNC06G03830, OPUNC05G13110,
OPUNC10G13710, OPUNC07G01170, OPUNC10G06680, OPUNC05G23670, OPUNC01G16790, OPUNC05G08480, OPUNC08G21630, OPUNC01G23470, OPUNC03G37680, OPUNC01G18970, OPUNC01G37180, OPUNC06G18540, OPUNC03G11160, OPUNC05G25520, OPUNC09G15470, OPUNC01G32540, OPUNC12G15210, OPUNC05G16300, OPUNC01G18810, EPlOPUG00000004900, OPUNC08G00970, OPUNC03G36890, EPlOPUG00000002468, OPUNC05G21700, OPUNC06G25780,
OPUNC08G02060, OPUNC10G16210, OPUNC01G03540, OPUNC10G15970, OPUNC03G28540, OPUNC02G15370, OPUNC04G02720, OPUNC01G38630, OPUNC04G03430, OPUNC03G37340, OPUNC05G00090, OPUNC01G18090, OPUNC01G44770, OPUNC06G12210, OPUNC02G34010, OPUNC01G20800, OPUNC01G41580, OPUNC04G27580, OPUNC01G12110, OPUNC04G07570, OPUNC10G11560, OPUNC03G37710, OPUNC03G13940, OPUNC03G08610, OPUNC02G24850,
OPUNC01G34000, OPUNC09G18320, OPUNC06G11150, OPUNC09G17020, OPUNC04G28550, OPUNC03G38780, OPUNC09G03370, OPUNC05G14530, OPUNC12G13270, OPUNC12G01050, OPUNC02G18630, OPUNC03G16050, MED18, OPUNC10G05980, OPUNC03G32030, OPUNC06G00620, OPUNC07G19100, OPUNC08G10490, OPUNC04G26200, OPUNC07G21270, OPUNC02G33650, OPUNC04G17870, OPUNC10G06760, OPUNC03G25520, OPUNC04G03070,
OPUNC03G18940, OPUNC04G05930, OPUNC06G20490, OPUNC12G01850, OPUNC04G04830, OPUNC09G12490, OPUNC07G15710, OPUNC12G00670, OPUNC11G18680, EPlOPUG00000000219, OPUNC11G13030, OPUNC07G17290, OPUNC12G14670, OPUNC01G25530, OPUNC01G07220, OPUNC06G03410, OPUNC09G02550, OPUNC10G04830, OPUNC12G05210, OPUNC08G16140, OPUNC10G05110, OPUNC01G13550, OPUNC05G16020, OPUNC06G23950, OPUNC07G01810,
OPUNC10G14280, OPUNC10G17060, OPUNC01G36700, OPUNC02G24420, OPUNC03G21530, OPUNC04G04760, OPUNC05G04750, OPUNC04G09070, OPUNC06G19130, OPUNC09G01220, OPUNC05G07950, OPUNC09G09720, OPUNC06G23150, OPUNC04G03930, OPUNC11G02280, OPUNC05G24020, OPUNC12G04600, OPUNC04G22400, OPUNC04G28320, OPUNC02G01400, OPUNC06G19800, EPlOPUG00000001858, OPUNC02G00840, OPUNC02G07620, OPUNC03G14110,
OPUNC12G03510, OPUNC09G13440, OPUNC06G07820, OPUNC03G36330, OPUNC11G17010, OPUNC05G06950, GCP2, OPUNC06G08160, OPUNC08G12690, OPUNC04G15270, OPUNC04G11910, OPUNC02G12720, OPUNC12G14190, OPUNC02G30180, OPUNC06G09400, OPUNC07G00330, OPUNC12G03660, OPUNC12G00580, EPlOPUG00000001693, OPUNC06G01060, OPUNC03G01540, OPUNC10G04350, OPUNC10G10850, OPUNC07G02410, OPUNC01G07560,
OPUNC10G01670, OPUNC06G16510, OPUNC11G11860, OPUNC08G03940, OPUNC09G17970, OPUNC02G24080, OPUNC01G40900, OPUNC01G00810, OPUNC07G04740, OPUNC06G18740, OPUNC06G03170, OPUNC10G00820, OPUNC10G14090, OPUNC01G01080, OPUNC03G38380, OPUNC07G07110, OPUNC06G02350, OPUNC04G00930, OPUNC09G18710, OPUNC01G32940, OPUNC01G07770, OPUNC03G07640, OPUNC08G16620, OPUNC07G25130, OPUNC07G12100,
OPUNC06G22370, OPUNC12G01070, OPUNC07G09530, EPlOPUG00000000974, OPUNC12G09310, OPUNC09G10200, OPUNC03G15120, OPUNC02G29430, OPUNC09G09890, OPUNC02G19810, OPUNC07G18680, OPUNC03G16840, OPUNC03G20640, OPUNC09G17620, OPUNC05G14450, OPUNC05G23020, OPUNC03G17670, OPUNC04G09950, OPUNC04G06830, OPUNC05G24420, OPUNC02G16390, OPUNC01G35400, OPUNC02G23750, OPUNC12G15380, OPUNC02G08920,
OPUNC04G08540, OPUNC03G00920, OPUNC11G12110, OPUNC08G13660, OPUNC02G15060, OPUNC02G34410, OPUNC04G27610, OPUNC09G05810, OPUNC01G39420, OPUNC03G03130, OPUNC01G12740, OPUNC02G29590, OPUNC06G13100, OPUNC01G10270, OPUNC08G12470, OPUNC04G14460, OPUNC04G12980, OPUNC01G22860, OPUNC08G16710, OPUNC10G03950, OPUNC02G13950, OPUNC04G06120, OPUNC12G07700, OPUNC10G00950, OPUNC01G40160,
OPUNC03G34380, OPUNC01G22440, OPUNC07G16400, OPUNC08G01230, OPUNC02G18180, OPUNC10G09880, OPUNC07G10430, OPUNC02G28950, OPUNC02G12630, OPUNC07G03260, OPUNC01G33080, OPUNC04G01270, OPUNC05G14770, OPUNC03G20050, OPUNC09G10330, OPUNC12G08020, OPUNC01G08520, OPUNC08G06340, OPUNC02G25170, OPUNC03G03060, OPUNC02G35090, OPUNC04G08670, OPUNC08G18750, OPUNC03G38440, OPUNC02G08610,
OPUNC05G13760, EPlOPUG00000001915, OPUNC08G05220, EPlOPUG00000000540, OPUNC04G23510, OPUNC11G11370, OPUNC02G01670, OPUNC08G15350, OPUNC03G28370, OPUNC01G10210, OPUNC02G33430, OPUNC02G22740, OPUNC09G15340, OPUNC12G16050, OPUNC04G12820, OPUNC04G18130, OPUNC05G01890, OPUNC07G22240, OPUNC05G05230, OPUNC01G24570, OPUNC04G21980, OPUNC11G11180, OPUNC07G09130, OPUNC01G07440, OPUNC11G02070,
OPUNC07G17650, OPUNC08G09610, OPUNC01G06140, OPUNC04G20880, OPUNC03G05550, OPUNC09G09120, OPUNC08G20980, OPUNC01G16230, OPUNC09G01150, OPUNC10G10090, OPUNC03G24770, OPUNC04G21070, OPUNC04G21850, OPUNC10G17410, OPUNC03G12570, OPUNC04G02040, OPUNC05G00870, OPUNC03G21940, OPUNC01G33980, OPUNC03G29650, OPUNC08G09940, OPUNC03G08670, OPUNC11G15310, OPUNC05G04910, OPUNC02G16210,
OPUNC03G20150, OPUNC09G09040, OPUNC03G36350, OPUNC05G14860, OPUNC01G02020, OPUNC12G13210, OPUNC04G06370, OPUNC10G01260, OPUNC02G00310, OPUNC03G31270, OPUNC03G28090, OPUNC08G19040, OPUNC02G05730, OPUNC11G04480, OPUNC03G06510, OPUNC06G09830, OPUNC01G34750, OPUNC02G23620, OPUNC12G11630, OPUNC10G08440, OPUNC11G16580, OPUNC03G04510, OPUNC06G20360, OPUNC12G06740, OPUNC01G33470,
OPUNC01G05050, OPUNC12G16860, OPUNC11G15010, OPUNC11G13940, OPUNC09G15730, OPUNC07G25320, OPUNC09G08150, OPUNC07G20570, OPUNC03G16320, OPUNC04G01900, OPUNC05G00100, OPUNC05G17750, OPUNC06G07350, OPUNC08G14970, OPUNC08G07070, OPUNC02G21170, OPUNC05G10840, OPUNC05G20880, OPUNC05G19350, OPUNC04G22710, OPUNC01G15380, OPUNC01G00520, OPUNC09G15580, OPUNC09G15210, OPUNC04G18860,
OPUNC10G09090, OPUNC01G15510, OPUNC10G14770, OPUNC01G42650, OPUNC07G24890, OPUNC10G18350, OPUNC08G08900, OPUNC03G28290, OPUNC06G15770, OPUNC01G39710, OPUNC11G00340, OPUNC05G05460, OPUNC01G38560, OPUNC02G16410, OPUNC04G19450, OPUNC08G03070, OPUNC04G15870, OPUNC02G26930, OPUNC11G00640, OPUNC07G13510, OPUNC04G21220, OPUNC02G30880, OPUNC11G16310, OPUNC09G05150, OPUNC10G13250,
OPUNC04G11330, OPUNC10G17200, OPUNC04G11350, OPUNC01G16220, OPUNC02G24550, OPUNC01G31020, OPUNC01G24670, OPUNC02G32510, OPUNC10G11370, OPUNC08G18300, OPUNC02G01420, OPUNC12G13990, OPUNC07G23510, OPUNC06G09990, OPUNC04G23170, OPUNC02G34070, OPUNC06G11690, OPUNC08G09190, OPUNC05G25050, OPUNC01G38250, OPUNC08G01170, OPUNC02G27440, OPUNC03G33300, OPUNC01G21150, OPUNC02G15010,
OPUNC02G31400, OPUNC04G04540, OPUNC03G02010, OPUNC01G12100, OPUNC12G11110, OPUNC06G02570, OPUNC03G01940, OPUNC03G13520, OPUNC03G04700, OPUNC03G03900, OPUNC01G17070, OPUNC12G10070, OPUNC09G02450, OPUNC07G07300, OPUNC11G07870, OPUNC03G07980, OPUNC04G08230, OPUNC01G34610, OPUNC02G31870, OPUNC11G07300, OPUNC01G05280, OPUNC12G05350, OPUNC01G26530, OPUNC04G26840, OPUNC02G21770,
OPUNC01G16440, OPUNC01G24780, OPUNC09G00530, OPUNC03G36280, OPUNC08G12570, OPUNC12G00630, OPUNC05G22400, OPUNC04G07900, OPUNC09G11910, EPlOPUG00000000992, OPUNC03G35210, OPUNC01G41610, OPUNC10G12090, OPUNC10G05420, OPUNC01G24100, OPUNC03G31670, OPUNC10G01440, OPUNC07G20180, OPUNC09G06900, OPUNC09G07230, OPUNC12G08740, OPUNC01G31310, OPUNC01G22830, OPUNC01G39980, OPUNC01G35300,
OPUNC07G19640, OPUNC05G22310, OPUNC02G03380, OPUNC04G07980, OPUNC02G01320, OPUNC04G11720, OPUNC01G20220, OPUNC05G16030, OPUNC09G05860, OPUNC07G03420, EPlOPUG00000003130, OPUNC07G17840, OPUNC02G01640, OPUNC02G13120, OPUNC02G17120, OPUNC08G14290, OPUNC06G02810, OPUNC09G18040, OPUNC03G37860, EPlOPUG00000000546, OPUNC10G13590, OPUNC01G19940, OPUNC07G05970, OPUNC11G10030, OPUNC04G14620,
OPUNC10G02330, OPUNC08G18870, OPUNC10G16870, EPlOPUG00000001752, OPUNC09G05570, OPUNC12G01890, OPUNC10G08420, OPUNC06G23740, OPUNC04G01770, OPUNC08G03430, EPlOPUG00000001336, EPlOPUG00000002729, OPUNC02G20260, OPUNC03G09480, OPUNC03G28230, OPUNC07G06870, OPUNC01G33570, OPUNC01G27210, OPUNC08G19840, OPUNC01G13540, OPUNC06G19430, OPUNC02G29500, OPUNC03G02450, OPUNC04G24650, OPUNC07G13620,
OPUNC07G14530, OPUNC03G38520, OPUNC04G17100, EPlOPUG00000004508, OPUNC03G17790, OPUNC11G18500, OPUNC01G14870, OPUNC01G07300, OPUNC05G07230, OPUNC09G11490, OPUNC08G12330, OPUNC01G17900, OPUNC11G01130, OPUNC05G09640, OPUNC03G36810, OPUNC01G29320, OPUNC04G00840, OPUNC01G39400, OPUNC02G18480, OPUNC03G16410, OPUNC03G28900, OPUNC12G15910, OPUNC01G29630, OPUNC03G06120, OPUNC10G06190,
OPUNC04G26440, OPUNC01G26690, OPUNC03G26170, OPUNC06G01920, OPUNC03G15990, OPUNC01G33220, OPUNC06G00190, OPUNC08G09130, OPUNC02G02250, OPUNC11G08360, OPUNC06G04650, OPUNC02G20720, OPUNC04G11830, OPUNC09G17810, OPUNC08G02620, OPUNC08G17440, OPUNC01G21680, OPUNC03G36430, OPUNC06G09470, OPUNC02G26320, OPUNC05G03650, OPUNC01G01570, OPUNC10G07610, OPUNC04G11700, OPUNC04G11430,
OPUNC02G12140, OPUNC02G30960, OPUNC03G34210, OPUNC02G14990, OPUNC08G10910, OPUNC04G27830, OP_Ba0089L24.30, OPUNC01G07910, OPUNC03G07010, OPUNC11G07750, OPUNC05G14870, OPUNC03G07910, EIF6, OPUNC04G12770, OPUNC01G15230, OPUNC05G09590, OPUNC07G17600, OPUNC04G26480, OPUNC07G15950, OPUNC03G25950, OPUNC04G20620, OPUNC03G10440, OPUNC03G31900, OPUNC08G10040, OPUNC12G13400,
OPUNC12G17470, OPUNC04G04380, OPUNC03G24820, OPUNC03G13310, OPUNC03G17080, OPUNC08G09040, OPUNC11G12680, OPUNC01G26190, OPUNC11G16070, OPUNC10G02280, OPUNC12G02780, OPUNC08G07120, OPUNC07G00990, OPUNC06G03570, OPUNC05G25140, OPUNC01G33660, OPUNC12G09620, OPUNC01G04140, OPUNC06G07720, OPUNC10G04430, OPUNC01G20530, OPUNC04G24040, OPUNC05G03540, OPUNC12G15120, OPUNC10G17730,
OPUNC02G07940, OPUNC11G01370, OPUNC03G10860, OPUNC03G08900, OPUNC09G07600, OPUNC01G25710, OPUNC06G08600, OPUNC07G25600, OPUNC02G28020, OPUNC10G16000, OPUNC07G20320, OPUNC03G06920, OPUNC03G24450, PU11, OPUNC02G27460, OPUNC06G07440, OPUNC07G24270, OPUNC03G37760, OPUNC07G03220, OPUNC05G11980, OPUNC06G16250, OPUNC06G19380, OPUNC02G22600, OPUNC07G23800, OPUNC01G32520,
OPUNC07G22090, OPUNC02G04140, OPUNC07G19940, OPUNC06G23080, OPUNC12G00680, OPUNC08G10830, OPUNC10G09930, OPUNC04G02670, OPUNC01G06170, OPUNC03G00050, OPUNC06G21170, OPUNC06G16410, OPUNC07G05830, OPUNC05G06410, OPUNC07G03180, OPUNC09G14560, OPUNC04G14060, OPUNC05G06160, OPUNC12G15870, OPUNC08G16880, OPUNC02G04780, OPUNC01G15110, OPUNC03G03090, OPUNC02G02000, OPUNC06G05650,
OPUNC07G20300, OPUNC11G05610, OPUNC07G23760, OPUNC05G16340, OPUNC09G17560, OPUNC04G00560, OPUNC12G07480, EPlOPUG00000000966, OPUNC11G15630, OPUNC07G02610, OPUNC08G11020, OPUNC09G14950, OPUNC03G26960, OPUNC06G17210, OPUNC10G07260, OPUNC11G13420, OPUNC08G03390, OPUNC06G07830, OPUNC02G27940, OPUNC12G18160, OPUNC09G10860, OPUNC01G01120, OPUNC02G34840, OPUNC05G05120, OPUNC03G14570,
OPUNC03G09550, OPUNC02G19740, OPUNC07G04820, OPUNC06G00810, OPUNC04G01920, OPUNC07G22450, OPUNC12G01970, OPUNC12G11240, OPUNC06G04790, OPUNC04G01680, EPlOPUG00000001996, OPUNC06G23900, OPUNC06G19370, OPUNC02G11620, OPUNC01G07680, OPUNC10G17430, OPUNC02G02210, OPUNC09G07930, OPUNC04G13710, OPUNC11G11560, OPUNC02G33680, OPUNC12G01670, OPUNC12G15680, OPUNC07G20130, OPUNC03G37130,
OPUNC04G23470, OPUNC05G14500, OPUNC04G21180, OPUNC03G16780, OPUNC01G01660, OPUNC03G03910, OPUNC12G05260, OPUNC07G24460, OPUNC04G27180, OPUNC08G01330, OPUNC03G27890, OPUNC08G10280, OPUNC08G17460, OPUNC05G17210, OPUNC03G01300, OPUNC03G17570, OPUNC02G00900, OPUNC05G09170, OPUNC03G26400, OPUNC07G19610, OPUNC03G19210, OPUNC06G02440, OPUNC11G16500, OPUNC09G17240, OPUNC01G20250,
OPUNC11G08920, OPUNC12G12860, OPUNC04G22060, OPUNC10G07840, OPUNC04G10330, OPUNC11G02140, OPUNC01G03890, OPUNC06G03190, OPUNC12G01260, OPUNC01G27590, OPUNC01G37460, OPUNC02G31270, OPUNC03G01930, OPUNC09G08680, OPUNC01G09220, OPUNC10G07710, OPUNC07G17950, OPUNC01G38010, OPUNC04G11860, OPUNC03G28700, OPUNC04G23940, OPUNC04G18040, OPUNC11G14920, EPlOPUG00000000656, OPUNC07G08720,
OPUNC02G32260, OPUNC11G15650, OPUNC05G11540, OPUNC03G16740, OPUNC11G18310, OPUNC02G21950, OPUNC02G26170, OPUNC01G38360, OPUNC12G08940, OPUNC01G27070, OPUNC05G24950, OPUNC01G25880, OPUNC01G01680, OPUNC01G39020, OPUNC12G08300, OPUNC12G16940, OPUNC03G00100, OPUNC04G20230, OPUNC09G04920, EPlOPUG00000000204, OPUNC01G40240, OPUNC07G18550, OPUNC03G31260, OPUNC08G15530, OPUNC06G10670,
OPUNC02G12650, OPUNC03G37450, OPUNC09G00020, OPUNC05G05170, OPUNC01G10500, OPUNC10G13510, OPUNC08G20690, OPUNC11G01120, OPUNC01G06730, OPUNC08G03600, OPUNC07G15970, OPUNC01G17960, OPUNC09G03200, OPUNC06G08280, OPUNC07G05850, OPUNC01G09190, OPUNC01G00280, OPUNC03G10990, OPUNC07G20260, OPUNC01G32680, OPUNC07G00740, OPUNC01G22980, OPUNC06G19990, OPUNC06G03360, OPUNC03G30200,
OPUNC12G15340, OPUNC01G19060, OPUNC01G25520, OPUNC11G12960, OPUNC12G12380, OPUNC09G06740, OPUNC04G16080, OPUNC03G37650, OPUNC02G02840, EPlOPUG00000004236, OPUNC01G18180, OPUNC01G15750, OPUNC06G06980, OPUNC10G11110, OPUNC07G11840, OPUNC03G26490, OPUNC03G18680, OPUNC11G09520, OPUNC06G24070, EPlOPUG00000000619, OPUNC08G10150, OPUNC01G27830, OPUNC03G19790, OPUNC02G27200, OPUNC09G17110,
OPUNC07G25370, OPUNC10G16560, EPlOPUG00000003749, OPUNC05G19060, OPUNC08G06810, OPUNC04G21100, OPUNC01G21550, OPUNC07G04170, OPUNC06G02300, OPUNC02G07110, OPUNC04G24060, OPUNC02G27580, OPUNC05G04790, OPUNC05G10680, OPUNC09G18700, OPUNC07G00630, OPUNC02G01570, OPUNC09G00890, OPUNC09G15400, OPUNC02G34770, OPUNC06G03250, OPUNC02G33440, OPUNC10G08550, OPUNC03G21600, OPUNC02G10320,
OPUNC11G00830, OPUNC01G40690, OPUNC07G20870, OPUNC03G36020, OPUNC04G22960, OPUNC02G08670, OPUNC06G20260, OPUNC07G21740, OPUNC06G16750, OPUNC04G26400, OPUNC04G05660, OPUNC01G04370, OPUNC03G01610, OPUNC09G18220, OPUNC01G42900, OPUNC09G09770, OPUNC07G05840, OPUNC07G20550, OPUNC07G23590, OPUNC12G08470, OPUNC07G02730, OPUNC11G06750, EPlOPUG00000001361, OPUNC04G05400, OPUNC03G06870,
OPUNC12G01870, OPUNC01G18390, OPUNC09G06210, OPUNC04G08150, OPUNC01G22800, OPUNC05G25090, OPUNC02G20070, OPUNC01G23040, OPUNC03G18330, OPUNC02G07920, OPUNC01G01590, EPlOPUG00000004245, OPUNC01G33020, OPUNC04G06160, OPUNC01G16310, OPUNC01G32380, OPUNC01G21370, OPUNC12G03890, OPUNC02G11600, OPUNC07G18160, OPUNC07G08230, OPUNC03G12210, OPUNC04G14020, OPUNC05G00960, OPUNC05G00290

Regulon: OPUNC01G07600 targets
